A KEGG organism pathway
Organism: Dichelobacter nodosus (Prokaryotes > Bacteria > other Gammaproteobacteria > Dichelobacter)
Derived from the reference map by orthology, which does not show that the pathway is active here.

Reaction sequence 1 (genes listed for only part of it)
(1) 3-Phospho-D-glycerate => 3-Phosphonooxypyruvate. Reaction R01513. No gene is listed for this step.
(2) 3-Phosphonooxypyruvate => O-Phospho-L-serine. O-Phospho-L-serine + 2-Oxoglutarate <=> 3-Phosphonooxypyruvate + L-Glutamate (R04173, EC 2.6.1.52). Catalysed by phosphoserine aminotransferase: DNO_0670.
(3) O-Phospho-L-serine => L-Serine. O-Phospho-L-serine + H2O <=> L-Serine + Orthophosphate (R00582, EC 3.1.3.3). Catalysed by phosphoserine phosphatase: DNO_1015.

Reaction sequence 2 (genes listed for only part of it)
(1) Formaldehyde => Glycerone. Reaction R01440. No gene is listed for this step.
(2) Glycerone => Glycerone phosphate. Reaction R01011. No gene is listed for this step.
(3) Glycerone phosphate <=> D-Fructose 1,6-bisphosphate. D-Fructose 1,6-bisphosphate <=> Glycerone phosphate + D-Glyceraldehyde 3-phosphate (R01068, EC 4.1.2.13). Catalysed by fructose-bisphosphate aldolase, class II: fba (DNO_0166).
(4) D-Fructose 1,6-bisphosphate => D-Fructose 6-phosphate. D-Fructose 1,6-bisphosphate + H2O <=> D-Fructose 6-phosphate + Orthophosphate (R00762, EC 3.1.3.11). Catalysed by fructose-1,6-bisphosphatase I: fbp (DNO_0468).

Further reactions
Glycine => L-Serine. 5,10-Methylenetetrahydrofolate + Glycine + H2O <=> Tetrahydrofolate + L-Serine (R00945, EC 2.1.2.1). Catalysed by glycine hydroxymethyltransferase: glyA (DNO_0476).
Hydroxypyruvate => D-Glycerate. D-Glycerate + NAD+ <=> Hydroxypyruvate + NADH + H+ (R01388, EC 1.1.1.29). Catalysed by glycerate dehydrogenase: DNO_0848.
2-Phospho-D-glycerate <=> Phosphoenolpyruvate. 2-Phospho-D-glycerate <=> Phosphoenolpyruvate + H2O (R00658, EC 4.2.1.11). Catalysed by enolase 1/2/3: eno (DNO_0362).
Acetate <=> Acetyl phosphate. ATP + Acetate <=> ADP + Acetyl phosphate (R00315, EC 2.7.2.1). Catalysed by acetate kinase: ackA (DNO_0447).
Acetyl phosphate <=> Acetyl-CoA. Acetyl-CoA + Orthophosphate <=> CoA + Acetyl phosphate (R00230, EC 2.3.1.8). Catalysed by phosphate acetyltransferase: pta (DNO_0448).
L-Serine => 5,10-Methylenetetrahydromethanopterin. L-Serine + 5,6,7,8-Tetrahydromethanopterin <=> 5,10-Methylenetetrahydromethanopterin + Glycine + H2O (R09099, EC 2.1.2.1). Catalysed by glycine hydroxymethyltransferase: glyA.
2-Phospho-D-glycerate <=> 3-Phospho-D-glycerate (R01518, EC 5.4.2.11). Catalysed by 2,3-bisphosphoglycerate-dependent phosphoglycerate mutase: DNO_0706.
Pyruvate => Phosphoenolpyruvate. ATP + Pyruvate + H2O <=> AMP + Phosphoenolpyruvate + Orthophosphate (R00199, EC 2.7.9.2). Catalysed by pyruvate, water dikinase: ppsA (DNO_0630).

This pathway is Methane metabolism - Dichelobacter nodosus.
KEGG pathway dno00680
Class: Metabolism > Energy metabolism
